Pathway: Glycosphingolipid biosynthesis - ganglio series - Phalaenopsis equestris
KEGG pathway peq00604
Organism: Phalaenopsis equestris (Eukaryotes > Plants > Monocots > Orchid family)
The steps and any description are KEGG's general ones. This genome's genes are matched to them by orthology.
Class: Metabolism > Glycan biosynthesis and metabolism

## Reactions
- GM1 => GM2. GM1 + H2O <=> GM2 + D-Galactose (R06010, EC 3.2.1.23). Catalysed by beta-galactosidase: 110025203.
- GM2 => GM3. GM2 + H2O <=> GM3 + N-Acetyl-D-galactosamine (R06004, EC 3.2.1.52). Catalysed by hexosaminidase: 110020592, 110020744, 110025837, 110026156.
